Dafachronic acid biosynthesis in Lucilia cuprina

Class: Steroid hormone biosynthesis. Proteins placed by automatic annotation (unreviewed entries).

Member: cholesterol 7-desaturase (EC 1.14.19.21). Genes: FF38_09818 (A0A0L0BTP6)
  cholesterol + NADPH + O2 + H(+) = 7-dehydrocholesterol + NADP(+) + 2 H2O [RHEA:45024]
  cholesterol + NADH + O2 + H(+) = 7-dehydrocholesterol + NAD(+) + 2 H2O [RHEA:51644]
